GDP-alpha-D-mannose biosynthesis in Pseudomonas laurylsulfatiphila

Class: Nucleotide-sugar biosynthesis. Proteins placed by automatic annotation (unreviewed entries).

Sub-pathway: GDP-alpha-D-mannose from alpha-D-mannose 1-phosphate (GTP route)
Step 1 of 1: mannose-1-phosphate guanylyltransferase (EC 2.7.7.13); mannose-6-phosphate isomerase (EC 5.3.1.8). Genes: CD175_13695 (A0A2S6FN45), CD175_05625 (A0A2S6FTV3)
  alpha-D-mannose 1-phosphate + GTP + H(+) = GDP-alpha-D-mannose + diphosphate [RHEA:15229]
  D-mannose 6-phosphate = D-fructose 6-phosphate [RHEA:12356]
